MapMan bin: Lipid metabolism > glycerolipid biosynthesis > diacylglycerol
Species: Triticum dicoccoides
Database: MapMan bin assignment (PLAZA 5.0)
Identifier: 5.2.2
Parent bin: Lipid metabolism > glycerolipid biosynthesis
Child terms with annotated genes: Lipid metabolism > glycerolipid biosynthesis > diacylglycerol > phosphatidate phosphatase (LPP-alpha) (15); Lipid metabolism > glycerolipid biosynthesis > diacylglycerol > phosphatidate phosphatase (LPP-beta) (2); Lipid metabolism > glycerolipid biosynthesis > diacylglycerol > phosphatidate phosphatase (LPP-gamma) (3); Lipid metabolism > glycerolipid biosynthesis > diacylglycerol > phosphatidate phosphatase (LPP-epsilon) (1)

Lipid metabolism > glycerolipid biosynthesis > diacylglycerol > phosphatidate phosphatase (LPP-alpha) (15):
LOC119268587, LOC119271073, LOC119276480, LOC119280690, LOC119287936, LOC119290176, LOC119301269, LOC119306809, LOC119308805, LOC119327949, LOC119340568, LOC119349360, LOC119356652, TRIDC3AG038920, TRIDC3BG044050

Lipid metabolism > glycerolipid biosynthesis > diacylglycerol > phosphatidate phosphatase (LPP-beta) (2):
LOC119319371 TRIDC6BG045170

Lipid metabolism > glycerolipid biosynthesis > diacylglycerol > phosphatidate phosphatase (LPP-gamma) (3):
LOC119356053 TRIDC4AG014900 TRIDC4BG035370

Lipid metabolism > glycerolipid biosynthesis > diacylglycerol > phosphatidate phosphatase (LPP-epsilon) (1):
- TRIDC6BG048680
